Organism: Canis lupus familiaris

Receptors in cell-cell communication lists:
1. NPR1: listed by ConnectomeDB2025; inferred from the human pair; PMID 39261724, 7901875
2. NPR2: listed by ConnectomeDB2025; inferred from the human pair; PMID 12709393, 1309330, 1672777, 19805384
3. NPR3: listed by ConnectomeDB2025; inferred from the human pair; PMID 11533490, 1309330

Ligand: NPPC